Chromatin organisation > post-translational histone modification > histone phosphorylation > protein kinase (AURORA)
Ceratophyllum demersum, MapMan bin assignment (PLAZA 5.0)

Identifier: 12.3.5.1
Parent bin: Chromatin organisation > post-translational histone modification > histone phosphorylation

Genes assigned to this bin (3):
- CDE05G1396
- CDE04G2238
- CDE05G3399
